1-deoxy-D-xylulose 5-phosphate biosynthesis in Zobellella endophytica

Class: Metabolic intermediate biosynthesis. Proteins placed by automatic annotation (unreviewed entries).

Sub-pathway: 1-deoxy-D-xylulose 5-phosphate from D-glyceraldehyde 3-phosphate and pyruvate
Step 1 of 1: 1-deoxy-D-xylulose-5-phosphate synthase (EC 2.2.1.7). Genes: dxs (C7H85_12540, A0A2P7R3M8)
  D-glyceraldehyde 3-phosphate + pyruvate + H(+) = 1-deoxy-D-xylulose 5-phosphate + CO2 [RHEA:12605]
